Lipid metabolism > lipid degradation > triacylglycerol lipase activities > diacyl-/triacylglycerol lipase activities > lipase (LIP)
Pisum sativum, MapMan bin assignment (PLAZA 5.0)

Identifier: 5.7.1.2.2
Parent bin: Lipid metabolism > lipid degradation > triacylglycerol lipase activities > diacyl-/triacylglycerol lipase activities

Genes assigned to this bin (12):
Psat1g154840 Psat6g217800 Psat5g108320 Psat0s5593g0080 Psat0s1551g0160 Psat3g042880 Psat2g026640 Psat2g026600 Psat3g100280 Psat1g086280 Psat0s1551g0120 Psat5g108360
